L-methionine biosynthesis via de novo pathway in Yersinia pestis

Class: Amino-acid biosynthesis. Proteins placed by automatic annotation (unreviewed entries).

Sub-pathway: L-homoserine from L-aspartate
Step 1 of 3: aspartate kinase (EC 2.7.2.4). Genes: apk (YPO3719, A0A5P8YK99)
  L-aspartate + ATP = 4-phospho-L-aspartate + ADP [RHEA:23776]
Step 1 of 3: aspartate kinase (EC 2.7.2.4); homoserine dehydrogenase (EC 1.1.1.3). Genes: metL (YPO0116, Q0WKI4), thrA (YP_3723, A0A0H2W986), thrA (YPO0459, A0A5P8YKD6)
  L-aspartate + ATP = 4-phospho-L-aspartate + ADP [RHEA:23776]
  L-homoserine + NAD(+) = L-aspartate 4-semialdehyde + NADH + H(+) [RHEA:15757]
  L-homoserine + NADP(+) = L-aspartate 4-semialdehyde + NADPH + H(+) [RHEA:15761]
Step 2 of 3: aspartate-semialdehyde dehydrogenase (EC 1.2.1.11). Genes: asd (YPO3949, Q9ETB0)
  L-aspartate 4-semialdehyde + phosphate + NADP(+) = 4-phospho-L-aspartate + NADPH + H(+) [RHEA:24284]

Sub-pathway: L-methionine from L-homocysteine (MetH route)
Step 1 of 1: methionine synthase (EC 2.1.1.13). Genes: metH (YPO3722, A0A5P8YL20)
  (6S)-5-methyl-5,6,7,8-tetrahydrofolate + L-homocysteine = (6S)-5,6,7,8-tetrahydrofolate + L-methionine [RHEA:11172]

Not placed at a step:
Other members. Genes: lysC2 (YP_3081, A0A2U2GXM4), metL (YP_0118, A0A3G5L376), asd2 (YP_3311, A0AAP0VBW6), metH (YP_3084, A0AAP0YSE0)
